Organism: Sorghum bicolor
Source: SorghumCyc 1.0.1 (computationally predicted pathway/genome database)

Steps:
1. ent-kaur-16-ene + O2 + NADPH => H2O + NADP+ + ent-kaur-16-en-19-ol (EC 1.14.13.78)
   enzyme: unnamed (annotated "gibberellin biosynthetic process"), encoded by Sb10g022520.1 (SB10G022520.1)
2. ent-kaur-16-en-19-ol + NADPH + H+ + O2 => ent-kaur-16-en-19-al + NADP+ + 2 H2O (EC 1.14.13.78)
   enzyme: unnamed (annotated "gibberellin biosynthetic process"), encoded by Sb10g022520.1 (SB10G022520.1)
3. ent-kaur-16-en-19-al + NADPH + H+ + O2 => ent-kaurenoate + NADP+ + H2O (EC 1.14.13.78)
   enzyme: unnamed (annotated "gibberellin biosynthetic process"), encoded by Sb10g022520.1 (SB10G022520.1)
4. ent-kaurenoate + O2 + NADPH => ent-7-α-hydroxykaurenoate + H2O + NADP+ (EC 1.14.13.79)
   enzyme: secretory pathway, encoded by Sb10g000920.1 (SB10G000920.1)
   enzyme: electron transport, encoded by Sb09g002540.1 (SB09G002540.1)
5. ent-7-α-hydroxykaurenoate + NADPH + H+ + O2 => GA12-aldehyde + NADP+ + 2 H2O (EC 1.14.13.79)
   enzyme: secretory pathway, encoded by Sb10g000920.1 (SB10G000920.1)
   enzyme: electron transport, encoded by Sb09g002540.1 (SB09G002540.1)
6. GA12-aldehyde + NADPH + O2 => GA12 + NADP+ + H2O (EC 1.14.13.79)
   enzyme: secretory pathway, encoded by Sb10g000920.1 (SB10G000920.1)
   enzyme: electron transport, encoded by Sb09g002540.1 (SB09G002540.1)

Genes (3): Sb10g022520.1, Sb10g000920.1, Sb09g002540.1

This is the pathway GA12 biosynthesis

Identifier: PWY-5034
Synonyms: gibberellin A12 biosynthesis
Pathway class: Gibberellins
Part of: superpathway of GA12 biosynthesis
Linked pathways: GA12 -> gibberellin biosynthesis I (non C-3, non C-13 hydroxylation) -> gibberellin biosynthesis II (early C-3 hydroxylation) -> gibberellin biosynthesis III (early C-13 hydroxylation); ent-kaur-16-ene -> ent-kaurene biosynthesis
Expected taxonomic range: Viridiplantae
Evidence: computational
